MapMan bin: Solute transport > carrier-mediated transport > nucleoside transporter (ENT)
Species: Marchantia polymorpha
Database: MapMan bin assignment (PLAZA 5.0)
Identifier: 24.2.16
Parent bin: Solute transport > carrier-mediated transport

Genes assigned to this bin (6):
Mapoly0130s0004, Mapoly0081s0014, Mapoly0011s0177, Mapoly0031s0146, Mapoly0161s0013, Mapoly0029s0065
